Organism: Colletotrichum gloeosporioides. Proteins placed by automatic annotation (unreviewed entries).

Sub-pathway: L-histidine from 5-phospho-alpha-D-ribose 1-diphosphate
Step 1 of 9: ATP phosphoribosyltransferase (EC 2.4.2.17). Genes: GCG54_00004163 (A0A8H4CJ18)
  1-(5-phospho-beta-D-ribosyl)-ATP + diphosphate = 5-phospho-alpha-D-ribose 1-diphosphate + ATP [RHEA:18473]
Step 3 of 9: phosphoribosyl-AMP cyclohydrolase (EC 3.5.4.19); phosphoribosyl-ATP diphosphatase (EC 3.6.1.31); histidinol dehydrogenase (EC 1.1.1.23). Genes: GCG54_00002087 (A0A8H4FLH5)
  1-(5-phospho-beta-D-ribosyl)-5'-AMP + H2O = 1-(5-phospho-beta-D-ribosyl)-5-[(5-phospho-beta-D-ribosylamino)methylideneamino]imidazole-4-carboxamide [RHEA:20049]
  1-(5-phospho-beta-D-ribosyl)-ATP + H2O = 1-(5-phospho-beta-D-ribosyl)-5'-AMP + diphosphate + H(+) [RHEA:22828]
  L-histidinol + 2 NAD(+) + H2O = L-histidine + 2 NADH + 3 H(+) [RHEA:20641]
Step 4 of 9: 1-(5-phosphoribosyl)-5-[(5-phosphoribosylamino)methylideneamino]imidazole-4-carboxamide isomerase (EC 5.3.1.16). Genes: GCG54_00007847 (A0A8H4CHT2)
  1-(5-phospho-beta-D-ribosyl)-5-[(5-phospho-beta-D-ribosylamino)methylideneamino]imidazole-4-carboxamide = 5-[(5-phospho-1-deoxy-D-ribulos-1-ylimino)methylamino]-1-(5-phospho-beta-D-ribosyl)imidazole-4-carboxamide [RHEA:15469]
Step 5 of 9: imidazole glycerol-phosphate synthase (EC 4.3.2.10); glutaminase (EC 3.5.1.2). Genes: GCG54_00011543 (A0A8H4FQD7)
  5-[(5-phospho-1-deoxy-D-ribulos-1-ylimino)methylamino]-1-(5-phospho-beta-D-ribosyl)imidazole-4-carboxamide + L-glutamine = D-erythro-1-(imidazol-4-yl)glycerol 3-phosphate + 5-amino-1-(5-phospho-beta-D-ribosyl)imidazole-4-carboxamide + L-glutamate + H(+) [RHEA:24793]
  L-glutamine + H2O = L-glutamate + NH4(+) [RHEA:15889]
Step 6 of 9: imidazoleglycerol-phosphate dehydratase (EC 4.2.1.19). Genes: GCG54_00001590 (A0A8H4CWJ9)
  D-erythro-1-(imidazol-4-yl)glycerol 3-phosphate = 3-(imidazol-4-yl)-2-oxopropyl phosphate + H2O [RHEA:11040]
Step 8 of 9: histidinol-phosphatase (EC 3.1.3.15). Genes: GCG54_00013316 (A0A8H4FIE0)
  L-histidinol phosphate + H2O = L-histidinol + phosphate [RHEA:14465]
Step 9 of 9: histidinol dehydrogenase (EC 1.1.1.23). Genes: GCG54_00010866 (A0A8H4FHH9)
  L-histidinol + 2 NAD(+) + H2O = L-histidine + 2 NADH + 3 H(+) [RHEA:20641]

Pathway: L-histidine biosynthesis (amino-acid biosynthesis) in Colletotrichum gloeosporioides.
